Porphyrin and chlorophyll metabolism in Aspergillus clavatus (strain ATCC 1007 / CBS 513.65 / DSM 816 / NCTC 3887 / NRRL 1)
Subsystem of Path2Models BMID000000141456, a genome-scale metabolic model of Aspergillus clavatus (strain ATCC 1007 / CBS 513.65 / DSM 816 / NCTC 3887 / NRRL 1). It holds 19 reactions and 18 genes.
The model assigns no subsystems; reactions are grouped by the KEGG pathway of their KEGG reaction, so a group may be only a fragment of its pathway. Arrows are two-way because the pipeline did not curate directions.

1. succinyl-CoA:glycine C-succinyltransferase (decarboxylating) (MNXR628_i), EC 2.3.1.37
   H(+) + glycine + succinyl-CoA(5-) ⇌ CoA + CO(2) + 5-aminolevulinate  (intracellular)
   Genes: hemA

2. 5-aminolevulinate hydro-lyase (adding 5-aminolevulinate and cyclizing; porphobilinogen-forming) (MNXR4380_i), EC 4.2.1.24
   H(+) + 2 H2O + porphobilinogen(1-) ⇌ 2 5-aminolevulinate  (intracellular)
   Genes: ACLA_026820

3. Coproporphyrinogen:oxygen oxidoreductase(decarboxylating) (MNXR1272_i), EC 1.3.3.3
   2 H(+) + dioxygen + coproporphyrinogen III(4-) ⇌ 2 CO(2) + 2 H2O + protoporphyrinogen(2-)  (intracellular)
   Genes: hem13

4. Uroporphyrinogen-III carboxy-lyase (MNXR5288_i), EC 4.1.1.37
   4 H(+) + uroporphyrinogen III(8-) ⇌ 4 CO(2) + coproporphyrinogen III(4-)  (intracellular)
   Genes: ACLA_029590

5. Uroporphyrinogen I carboxy-lyase (MNXR5289_i), EC 4.1.1.37
   4 H(+) + uroporphyrinogen I ⇌ 4 CO(2) + coproporphyrinogen I  (intracellular)
   Genes: ACLA_029590

6. coproporphyrinogen-III:S-adenosyl-L-methionine oxidoreductase(decarboxylating) (MNXR1273_i), EC 1.3.99.22
   2 CO(2) + 2 5'-deoxyadenosine + protoporphyrinogen(2-) + 2 L-methionine zwitterion ⇌ 2 S-adenosyl-L-methionine + coproporphyrinogen III(4-)  (intracellular)
   Genes: hem13

7. S-adenosyl-L-methionine:uroporphyrin-III C-methyltransferase (MNXR32574_i), EC 2.1.1.107
   H(+) + 2 S-adenosyl-L-homocysteine + dihydrosirohydrochlorin ⇌ 2 S-adenosyl-L-methionine + uroporphyrinogen III(8-)  (intracellular)
   Genes: ACLA_034560

8. Hydroxymethylbilane hydro-lyase(cyclizing) (MNXR5287_i), EC 4.2.1.75
   H2O + uroporphyrinogen III(8-) ⇌ preuroporphyrinogen(8-)  (intracellular)
   Genes: ACLA_086050

9. porphobilinogen:(4-[2-carboxyethyl]-3-[carboxymethyl]pyrrol-2-yl)methyltransferase (hydrolysing) (MNXR2980_i), EC 2.5.1.61, 4.2.1.24, 4.3.1.8
   H2O + 4 porphobilinogen(1-) ⇌ 4 NH4(+) + preuroporphyrinogen(8-)  (intracellular)
   Genes: ACLA_014820 or ACLA_061420

10. protoporphyrinogen-IX:oxygen oxidoreductase (MNXR56673_i), EC 1.3.3.4
   3 hydrogen peroxide + Protoporphyrin ⇌ protoporphyrinogen(2-) + 3 dioxygen  (intracellular)
   Genes: hem14

11. Fe(II):oxygen oxidoreductase (MNXR2250_i), EC 1.16.3.1
   4 H(+) + 4 Fe(2+) + dioxygen ⇌ 4 Fe(3+) + 2 H2O  (intracellular)
   Genes: ACLA_043040

12. protoporphyrinogen IX:menaquinone oxidoreductase (MNXR61165_i), EC 1.3.5.3
   Protoporphyrin + 3 Menaquinol ⇌ protoporphyrinogen(2-) + 3 Menaquinone  (intracellular)
   Genes: hem14

13. Cytochrome c apocytochrome-c-lyase (MNXR59369_i), EC 4.4.1.17
   holocytochrome c ⇌ heme b + Apocytochrome c  (intracellular)
   Genes: ACLA_046430 or ACLA_053760

14. protoheme IX farnesyltransferase (MNXR55622_i), EC 2.5.1.-
   H2O + heme b + Farnesyl diphosphate ⇌ diphosphate(3-) + ferroheme o  (intracellular)
   Genes: cox10

15. R07412 (MNXR2936_i)
   ferroheme o ⇌ heme a  (intracellular)
   Genes: cox15

16. L-glutamate:tRNA(Glu) ligase (AMP-forming) (MNXR48752_i), EC 6.1.1.17, 6.1.1.24
   ATP + L-glutamate + tRNA(Glu) ⇌ diphosphate(3-) + AMP + L-glutamyl-tRNA(Glu)  (intracellular)
   Genes: ACLA_001610 or ACLA_075230

17. protoheme ferro-lyase (protoporphyrin-forming) (MNXR55401_i), EC 4.99.1.1
   2 H(+) + heme b ⇌ Fe(2+) + Protoporphyrin  (intracellular)
   Genes: ACLA_012760

18. S-Adenosyl-L-methionine:uroporphyrin-III C-methyltransferase (MNXR55914_i), EC 4.99.1.4
   H(+) + 2 H(+) + siroheme ⇌ Fe(2+) + sirohydrochlorin  (intracellular)
   Genes: ACLA_007400

19. S-Adenosyl-L-methionine:uroporphyrin-III C-methyltransferase (MNXR32398_i), EC 1.3.1.76, 2.1.1.107
   H(+) + NADH(2-) + sirohydrochlorin ⇌ NAD(+) + dihydrosirohydrochlorin  (intracellular)
   Genes: ACLA_007400